# adam28.2
Organism: Xenopus tropicalis

Receptors in cell-cell communication lists:
1. itga4: listed by ConnectomeDB2025; inferred from the human pair; PMID 11724793
2. itgb1: listed by ConnectomeDB2025; inferred from the human pair; PMID 11724793